biotin-carboxyl carrier protein assembly in Undaria pinnatifida
Subsystem of 16bestgem Undaria pinnatifida, a genome-scale metabolic model of Undaria pinnatifida. It holds 4 reactions and 21 genes.

1. Biotin holoenzyme synthetase (BIOTINLIG-RXN)
   a [biotin carboxyl-carrier protein]-L-lysine + biotin + ATP => diphosphate + AMP + a [biotin carboxyl-carrier protein]-N6-biotinyl-L-lysine + H+  (cytosol)
   Genes: UNPIN1374CG0020

2. RXN-7101
   2 a [biotin carboxyl-carrier protein]-N6-biotinyl-L-lysine => a [biotin carboxyl-carrier-protein dimer]-N6-biotinyl-L-lysine  (cytosol)

3. biotin carboxylase (BIOTIN-CARBOXYL-RXN)
   hydrogencarbonate + a [biotin carboxyl-carrier-protein dimer]-N6-biotinyl-L-lysine + ATP => phosphate + a [carboxyl-carrier protein dimer]-N6-carboxybiotinyl-L-lysine + ADP + H+  (cytosol)
   Genes: (UNPIN0119CG0020) or (UNPIN2103CG0030) or (UNPIN0182CG0050) or (UNPIN0856CG0040) or (UNPIN0013CG0580) or (UNPIN0119CG0010 and UNPIN2843CG0010) or (UNPIN0119CG0010) or (UNPIN2103CG0030 and UNPIN0189CG0040) or (UNPIN0050CG0490) or (UNPIN2843CG0010) or (UNPIN1428CG0020 and UNPIN0896CG0020) or (UNPIN0003CG0160) or (UNPIN0189CG0040 and UNPIN2843CG0010 and UNPIN0119CG0010 and UNPIN2103CG0030 and UNPIN0119CG0020)

4. RXN0-5055
   acetyl-CoA + a [carboxyl-carrier protein dimer]-N6-carboxybiotinyl-L-lysine => malonyl-CoA + a [biotin carboxyl-carrier-protein dimer]-N6-biotinyl-L-lysine  (cytosol)
   Genes: (UNPIN2103CG0030) or (UNPIN0035CG0180) or (UNPIN0129CG0260) or (UNPIN2640CG0020 and UNPIN1050CG0010 and UNPIN1122CG0080 and UNPIN2640CG0030) or (UNPIN0189CG0040 and UNPIN2843CG0010 and UNPIN0119CG0010 and UNPIN2103CG0030 and UNPIN0119CG0020) or (UNPIN0856CG0040) or (UNPIN0182CG0050) or (UNPIN0119CG0010) or (UNPIN0119CG0010 and UNPIN2843CG0010) or (UNPIN0119CG0020) or (UNPIN2103CG0030 and UNPIN0189CG0040) or (UNPIN2843CG0010) or (UNPIN0204CG0130) or (UNPIN0024CG0650)